Prostaglandin biosynthesis in Canis lupus familiaris

Class: Lipid metabolism. Proteins placed by automatic annotation (unreviewed entries).

Member: prostaglandin-E synthase (EC 5.3.99.3). Genes: ATP5F1B (A0A8I3N132)
  prostaglandin H2 = prostaglandin E2 [RHEA:12893]
Member: prostaglandin-E synthase (EC 5.3.99.3). Genes: PTGES2 (B4YY03)
  prostaglandin H2 = prostaglandin E2 [RHEA:12893]
  prostaglandin H2 = (12S)-hydroxy-(5Z,8E,10E)-heptadecatrienoate + malonaldehyde [RHEA:48644]
Member: prostaglandin-endoperoxide synthase (EC 1.14.99.1). Genes: PTGS1 (A0A8I3NTB9)
  (5Z,8Z,11Z,14Z)-eicosatetraenoate + AH2 + 2 O2 = prostaglandin H2 + A + H2O [RHEA:23728]
  (9Z,12Z)-octadecadienoate + AH2 + O2 = (9R)-hydroxy-(10E,12Z)-octadecadienoate + A + H2O [RHEA:75447]
  (9Z,12Z)-octadecadienoate + AH2 + O2 = (9S)-hydroxy-(10E,12Z)-octadecadienoate + A + H2O [RHEA:75459]
  (9Z,12Z)-octadecadienoate + AH2 + O2 = (13S)-hydroxy-(9Z,11E)-octadecadienoate + A + H2O [RHEA:75451]
  (9Z,12Z)-octadecadienoate + AH2 + O2 = (13R)-hydroxy-(9Z,11E)-octadecadienoate + A + H2O [RHEA:75455]
  prostaglandin G2 + AH2 = prostaglandin H2 + A + H2O [RHEA:42600]
  (5Z,8Z,11Z,14Z)-eicosatetraenoate + 2 O2 = prostaglandin G2 [RHEA:42596]
Member: prostaglandin-endoperoxide synthase (EC 1.14.99.1). Genes: PTGS2 (Q8SPQ9)
  (5Z,8Z,11Z,14Z)-eicosatetraenoate + AH2 + 2 O2 = prostaglandin H2 + A + H2O [RHEA:23728]
  (9Z,12Z)-octadecadienoate + AH2 + O2 = (13S)-hydroxy-(9Z,11E)-octadecadienoate + A + H2O [RHEA:75451]
  (9Z,12Z)-octadecadienoate + AH2 + O2 = (13R)-hydroxy-(9Z,11E)-octadecadienoate + A + H2O [RHEA:75455]
  (9Z,12Z)-octadecadienoate + AH2 + O2 = (9R)-hydroxy-(10E,12Z)-octadecadienoate + A + H2O [RHEA:75447]
  (9Z,12Z)-octadecadienoate + AH2 + O2 = (9S)-hydroxy-(10E,12Z)-octadecadienoate + A + H2O [RHEA:75459]
  prostaglandin G2 + AH2 = prostaglandin H2 + A + H2O [RHEA:42600]
  (5Z,8Z,11Z,14Z)-eicosatetraenoate + 2 O2 = prostaglandin G2 [RHEA:42596]
  (5Z,8Z,11Z,14Z,17Z)-eicosapentaenoate + AH2 + O2 = (18R)-hydroxy-(5Z,8Z,11Z,14Z,16E)-eicosapentaenoate + A + H2O [RHEA:48836]
  (7Z,10Z,13Z,16Z,19Z)-docosapentaenoate + AH2 + O2 = 13R-hydroxy-(7Z,10Z,14E,16Z,19Z)-docosapentaenoate + A + H2O [RHEA:48852]
  2-(5Z,8Z,11Z,14Z)-eicosatetraenoyl-sn-glycero-3-phosphocholine + 2 O2 = 2-(prostaglandin G2)-sn-glycero-3-phosphocholine [RHEA:54212]
  2-(5Z,8Z,11Z,14Z)-eicosatetraenoyl-sn-glycero-3-phosphocholine + AH2 + O2 = 2-[(11R)-hydroxy-(5Z,8Z,12E,14Z)-eicosatetraenoyl]-sn-glycero-3-phosphocholine + A + H2O [RHEA:53676]
  (15S)-hydroperoxy-(5Z,8Z,11Z,13E)-eicosatetraenoate + AH2 = (15S)-hydroxy-(5Z,8Z,11Z,13E)-eicosatetraenoate + A + H2O [RHEA:48856]
  (9Z,12Z)-octadecadienoate + AH2 + O2 = 13-hydroxy-(9Z,11E)-octadecadienoate + A + H2O [RHEA:50860]
  2-(5Z,8Z,11Z,14Z-eicosatetraenoyl)-glycerol + 2 O2 = 2-glyceryl-prostaglandin G2 [RHEA:45288]
  (5Z,8Z,11Z,14Z)-eicosatetraenoate + AH2 + O2 = (15R)-hydroxy-(5Z,8Z,11Z,13E)-eicosatetraenoate + A + H2O [RHEA:50856]
  (9Z,12Z)-octadecadienoate + AH2 + O2 = 9-hydroxy-(10E,12Z)-octadecadienoate + A + H2O [RHEA:50864]
  (8Z,11Z,14Z)-eicosatrienoate + 2 O2 = prostaglandin G1 [RHEA:50424]
  (5S)-hydroxy-(6E,8Z,11Z,14Z)-eicosatetraenoate + AH2 + O2 = (5S,11R)-dihydroxy-(6E,8Z,12E,14Z)-eicosatetraenoate + A + H2O [RHEA:48804]
  (5Z,8Z,11Z,14Z,17Z)-eicosapentaenoate + AH2 + O2 = (15S)-hydroxy-(5Z,8Z,11Z,13E,17Z)-eicosapentaenoate + A + H2O [RHEA:50196]
  (4Z,7Z,10Z,13Z,16Z,19Z)-docosahexaenoate + AH2 + O2 = 17R-hydroxy-(4Z,7Z,10Z,13Z,15E,19Z)-docosahexaenoate + A + H2O [RHEA:48816]
  (5Z,8Z,11Z,14Z,17Z)-eicosapentaenoate + AH2 + O2 = (15R)-hydroxy-(5Z,8Z,11Z,13E,17Z)-eicosapentaenoate + A + H2O [RHEA:48840]
  prostaglandin G1 + AH2 = prostaglandin H1 + A + H2O [RHEA:50432]
  (5S)-hydroxy-(6E,8Z,11Z,14Z)-eicosatetraenoate + AH2 + O2 = (5S,15R)-dihydroxy-(6E,8Z,11Z,13E)-eicosatetraenoate + A + H2O [RHEA:48812]
  (5Z,8Z,11Z,14Z)-eicosatetraenoate + AH2 + O2 = (11R)-hydroxy-(5Z,8Z,12E,14Z)-eicosatetraenoate + A + H2O [RHEA:50852]
  2-(prostaglandin G2)-sn-glycero-3-phosphoethanolamine + AH2 = 2-(prostaglandin H2)-sn-glycero-3-phosphoethanolamine + A + H2O [RHEA:54208]
  2-(prostaglandin G2)-sn-glycero-3-phosphocholine + AH2 = 2-(prostaglandin H2)-sn-glycero-3-phosphocholine + A + H2O [RHEA:54216]
  (4Z,7Z,10Z,13Z,16Z,19Z)-docosahexaenoate + AH2 + O2 = 13-hydroxy-(4Z,7Z,10Z,14E,16Z,19Z)-docosahexaenoate + A + H2O [RHEA:48820]
  (5Z,8Z,11Z,14Z)-eicosatetraenoate + O2 = (15R)-hydroperoxy-(5Z,8Z,11Z,13E)-eicosatetraenoate [RHEA:42284]
  (5Z,8Z,11Z,14Z,17Z)-eicosapentaenoate + 2 O2 = prostaglandin G3 [RHEA:50444]
  2-glyceryl-prostaglandin G2 + AH2 = 2-glyceryl-prostaglandin H2 + A + H2O [RHEA:45292]
  (5Z,8Z,11Z,14Z,17Z)-eicosapentaenoate + AH2 + O2 = (18S)-hydroxy-(5Z,8Z,11Z,14Z,16E)-eicosapentaenoate + A + H2O [RHEA:50200]
  (5S)-hydroxy-(6E,8Z,11Z,14Z)-eicosatetraenoate + AH2 + O2 = (5S,15S)-dihydroxy-(6E,8Z,11Z,13E)-eicosatetraenoate + A + H2O [RHEA:48808]
  2-(5Z,8Z,11Z,14Z)-eicosatetraenoyl-sn-glycero-3-phosphocholine + AH2 + O2 = 2-[(15R)-hydroxy-(5Z,8Z,11Z,13E)-eicosatetraenoyl]-sn-glycero-3-phosphocholine + A + H2O [RHEA:53680]
  (5Z,8Z,11Z,14Z)-eicosatetraenoate + O2 = 11R-hydroperoxy-(5Z,8Z,12E,14Z)-eicosatetraenoate [RHEA:42280]
  (5Z,8Z,11Z,14Z,17Z)-eicosapentaenoate + AH2 + O2 = (11R)-hydroxy-(5Z,8Z,12E,14Z,17Z)-eicosapentaenoate + A + H2O [RHEA:50848]
  2-(5Z,8Z,11Z,14Z)-eicosatetraenoyl-sn-glycero-3-phosphoethanolamine + 2 O2 = 2-(prostaglandin G2)-sn-glycero-3-phosphoethanolamine [RHEA:54204]
  prostaglandin G3 + AH2 = prostaglandin H3 + A + H2O [RHEA:50448]
  2-(5Z,8Z,11Z,14Z)-eicosatetraenoyl-sn-glycero-3-phosphocholine + AH2 + O2 = 2-[(15S)-hydroxy-(5Z,8Z,11Z,13E)-eicosatetraenoyl]-sn-glycero-3-phosphocholine + A + H2O [RHEA:53684]
Member: prostaglandin-endoperoxide synthase (EC 1.14.99.1). Genes: PTGS1 (A0A8I3NTA0)
  (5Z,8Z,11Z,14Z)-eicosatetraenoate + AH2 + 2 O2 = prostaglandin H2 + A + H2O [RHEA:23728]
  (9Z,12Z)-octadecadienoate + AH2 + O2 = (13S)-hydroxy-(9Z,11E)-octadecadienoate + A + H2O [RHEA:75451]
  (9Z,12Z)-octadecadienoate + AH2 + O2 = (13R)-hydroxy-(9Z,11E)-octadecadienoate + A + H2O [RHEA:75455]
  (9Z,12Z)-octadecadienoate + AH2 + O2 = (9S)-hydroxy-(10E,12Z)-octadecadienoate + A + H2O [RHEA:75459]
  (9Z,12Z)-octadecadienoate + AH2 + O2 = (9R)-hydroxy-(10E,12Z)-octadecadienoate + A + H2O [RHEA:75447]
  prostaglandin G2 + AH2 = prostaglandin H2 + A + H2O [RHEA:42600]
  (5Z,8Z,11Z,14Z)-eicosatetraenoate + 2 O2 = prostaglandin G2 [RHEA:42596]
Member: prostaglandin-endoperoxide synthase (EC 1.14.99.1). Genes: PTGS1 (A0A8I3NTG8)
  (9Z,12Z)-octadecadienoate + AH2 + O2 = (9R)-hydroxy-(10E,12Z)-octadecadienoate + A + H2O [RHEA:75447]
  (9Z,12Z)-octadecadienoate + AH2 + O2 = (13S)-hydroxy-(9Z,11E)-octadecadienoate + A + H2O [RHEA:75451]
  (9Z,12Z)-octadecadienoate + AH2 + O2 = (13R)-hydroxy-(9Z,11E)-octadecadienoate + A + H2O [RHEA:75455]
  (9Z,12Z)-octadecadienoate + AH2 + O2 = (9S)-hydroxy-(10E,12Z)-octadecadienoate + A + H2O [RHEA:75459]
  (5Z,8Z,11Z,14Z)-eicosatetraenoate + AH2 + 2 O2 = prostaglandin H2 + A + H2O [RHEA:23728]
  (5Z,8Z,11Z,14Z)-eicosatetraenoate + 2 O2 = prostaglandin G2 [RHEA:42596]
  prostaglandin G2 + AH2 = prostaglandin H2 + A + H2O [RHEA:42600]
Member: prostaglandin-endoperoxide synthase (EC 1.14.99.1). Genes: PTGS1 (A0A8I3RXN2)
  (9Z,12Z)-octadecadienoate + AH2 + O2 = (9R)-hydroxy-(10E,12Z)-octadecadienoate + A + H2O [RHEA:75447]
  (9Z,12Z)-octadecadienoate + AH2 + O2 = (9S)-hydroxy-(10E,12Z)-octadecadienoate + A + H2O [RHEA:75459]
  (9Z,12Z)-octadecadienoate + AH2 + O2 = (13S)-hydroxy-(9Z,11E)-octadecadienoate + A + H2O [RHEA:75451]
  (9Z,12Z)-octadecadienoate + AH2 + O2 = (13R)-hydroxy-(9Z,11E)-octadecadienoate + A + H2O [RHEA:75455]
  (5Z,8Z,11Z,14Z)-eicosatetraenoate + AH2 + 2 O2 = prostaglandin H2 + A + H2O [RHEA:23728]
  (5Z,8Z,11Z,14Z)-eicosatetraenoate + 2 O2 = prostaglandin G2 [RHEA:42596]
  prostaglandin G2 + AH2 = prostaglandin H2 + A + H2O [RHEA:42600]
Member: prostaglandin-endoperoxide synthase (EC 1.14.99.1). Genes: PTGS1 (A0A8I3NGM1)
  (9Z,12Z)-octadecadienoate + AH2 + O2 = (9S)-hydroxy-(10E,12Z)-octadecadienoate + A + H2O [RHEA:75459]
  (9Z,12Z)-octadecadienoate + AH2 + O2 = (9R)-hydroxy-(10E,12Z)-octadecadienoate + A + H2O [RHEA:75447]
  (9Z,12Z)-octadecadienoate + AH2 + O2 = (13S)-hydroxy-(9Z,11E)-octadecadienoate + A + H2O [RHEA:75451]
  (9Z,12Z)-octadecadienoate + AH2 + O2 = (13R)-hydroxy-(9Z,11E)-octadecadienoate + A + H2O [RHEA:75455]
  (5Z,8Z,11Z,14Z)-eicosatetraenoate + AH2 + 2 O2 = prostaglandin H2 + A + H2O [RHEA:23728]
  (5Z,8Z,11Z,14Z)-eicosatetraenoate + 2 O2 = prostaglandin G2 [RHEA:42596]
  prostaglandin G2 + AH2 = prostaglandin H2 + A + H2O [RHEA:42600]
Other members. Genes: PTGS2 (A0A8I3MVI5), PTGS1 (A0A8I3NGN0)
